Organism: Danio rerio

Ligands in cell-cell communication lists:
- il10: listed by ConnectomeDB2025; inferred from the human pair; PMID 9312047
- il19l: listed by ConnectomeDB2025; inferred from the human pair; PMID 20061404
- il22: listed by ConnectomeDB2025; inferred from the human pair; PMID 10875937
- il26: listed by ConnectomeDB2025; inferred from the human pair; PMID 14764663

Receptor: crfb4